Organism: Solanum lycopersicum
Source: TomatoCyc table of 20230103 (computationally predicted pathway/genome database)

Reactions in order:
1. prenyl diphosphate + 3-methylbut-3-en-1-yl diphosphate => geranyl diphosphate + diphosphate (EC 2.5.1.1)
   enzyme: geranyl diphosphate synthase, encoded by Solyc02g085720.1, Solyc07g064660.1, Solyc08g023470.3, Solyc09g008920.3
2. geranyl diphosphate + H2O => (3R)-linalool + diphosphate (EC 4.2.3.26)
   enzyme: (R)-linalool synthase, encoded by MTS1
   enzyme: linalool synthase, encoded by Solyc01g105890.3, Solyc01g105900.2, Solyc01g105920.3, Solyc01g105940.3, Solyc01g105950.3

Genes (9): Solyc02g085720, Solyc07g064660, GPS, GGPS, MTS1, Solyc01g105900, TPS7, Solyc01g105940, Solyc01g105950

The pathway described above is: (3R)-linalool biosynthesis

Identifier: PWY-7709
Synonyms: (R)-linalool biosynthesis
Pathway class: Linalool Biosynthesis
Evidence in the reference record: computational

Summary (from the reference record of this pathway):
General Background Linalool (3,7-dimethyl-1,6-octadien-3-ol) is an acyclic monoterpene alcohol with a pleasant fragrance associated with a diverse array of plants [PMID 7522061]. It is found in lavender, bergamot, jasmine, basil, rosemary, sage, star-anise, cinnamon, clove, nutmeg, coriander, cardamom, ginger, black pepper and mandarin, and is one of the three terpene compounds principally responsible for Muscat aroma. Linalool is a primary compound in floral scent research. Both (3R)-linalool and (3S)-linalool enantiomeric forms occur in nature. Linalool is involved as an attractant in plant interactions with pollinators, herbivores and parasitoids. It has also been shown to be induced by artificial wounding and by jasmonic acid [PMID 17440821]. The de novo synthesis of linalool has been demonstrated in floral tissues [PMID 17440821], barks and roots. Junipers, dicots and monocots emit linalool along with other monoterpenoids. Even though fungi typically do not produce monoterpenes, the de novo synthesis of linalool was demonstrate in some fungi, including the wine yeast strain, Saccharomyces cerevisiae M522, in the absence of grape derived precursors [PMID 15668008]. Recently, it has been demonstrated that linalool is a potent precursor for an advanced biofuel. It can be chemically converted to 1-methyl-cyclopent-2-enol and isobutylene. Dehydration of the alcohol gives rise to methylcyclopentadiene dimers which can be converted into a high density fuel [PMID 21488169]. About This Pathway The C10 monoterpene geranyl diphosphate (GPP) is synthesized from the C5 compounds isopentenyl diphosphate and dimethylallyl diphosphate by the action of EC 2.5.1.1, dimethylallyltranstransferase [PMID 11848932]. (3R)-linalool is produced in a single step from geranyl diphosphate by EC 4.2.3.26, R-linalool synthase. The enzyme was discovered in Mentha x piperita citrata (bergamot mint), which produces an essential oil in which (3R)-linalool and its acetate ester are the only components [PMID 12176064]. Other well-documented plants producing (3R)-linalool include Lavandula angustifolia (lavender) [PMID 17662687], the traditional Chinese medical herb Artemisia annua [PMID 10562427], and Solanum lycopersicum (tomato) [PMID 17440821].
